L-isoleucine biosynthesis in Rhizobium grahamii

Class: Amino-acid biosynthesis. Proteins placed by automatic annotation (unreviewed entries).

Sub-pathway: 2-oxobutanoate from L-threonine
Step 1 of 1: threonine ammonia-lyase (EC 4.3.1.19). Genes: ilvA (FZ934_05335, A0A5Q0C1Z2)
  L-threonine = 2-oxobutanoate + NH4(+) [RHEA:22108]

Sub-pathway: 2-oxobutanoate from pyruvate
Step 1 of 3: (R)-citramalate synthase (EC 2.3.3.21). Genes: FZ934_03645 (A0A5Q0C2E7)
  pyruvate + acetyl-CoA + H2O = (3R)-citramalate + CoA + H(+) [RHEA:19045]

Sub-pathway: L-isoleucine from 2-oxobutanoate
Step 1 of 4: acetolactate synthase (EC 2.2.1.6). Genes: ilvN (FZ934_08975, A0A5Q0C3R8), FZ934_09645 (A0A5Q0C5Y1), FZ934_08980 (A0A5Q0CA46)
  2 pyruvate + H(+) = (2S)-2-acetolactate + CO2 [RHEA:25249]
Step 2 of 4: ketol-acid reductoisomerase (NADP(+)) (EC 1.1.1.86); ketol-acid reductoisomerase [NAD(P)(+)] (EC 1.1.1.383). Genes: ilvC (FZ934_08865, A0A5Q0C3Q0)
  (2R)-2,3-dihydroxy-3-methylbutanoate + NADP(+) = (2S)-2-acetolactate + NADPH + H(+) [RHEA:22068]
  (2R,3R)-2,3-dihydroxy-3-methylpentanoate + NADP(+) = (S)-2-ethyl-2-hydroxy-3-oxobutanoate + NADPH + H(+) [RHEA:13493]
Step 3 of 4: dihydroxy-acid dehydratase (EC 4.2.1.9). Genes: ilvD (FZ934_04690, A0A5Q0C797)
  (2R,3R)-2,3-dihydroxy-3-methylpentanoate = (S)-3-methyl-2-oxopentanoate + H2O [RHEA:27694]
  (2R)-2,3-dihydroxy-3-methylbutanoate = 3-methyl-2-oxobutanoate + H2O [RHEA:24809]
Step 4 of 4: branched-chain-amino-acid transaminase (EC 2.6.1.42). Genes: FZ934_23665 (A0A5Q0CBQ6)
  L-valine + 2-oxoglutarate = 3-methyl-2-oxobutanoate + L-glutamate [RHEA:24813]
  L-leucine + 2-oxoglutarate = 4-methyl-2-oxopentanoate + L-glutamate [RHEA:18321]
  L-isoleucine + 2-oxoglutarate = (S)-3-methyl-2-oxopentanoate + L-glutamate [RHEA:24801]
